Organism: Lipingzhangella halophila. Proteins placed by automatic annotation (unreviewed entries).

Member: phosphate acyltransferase (EC 2.3.1.274). Genes: plsX (F4561_004860, A0A7W7RL87)
  a fatty acyl-[ACP] + phosphate = an acyl phosphate + holo-[ACP] [RHEA:42292]
Other members. Genes: F4561_001069 (A0A7W7RE68)

Pathway: phospholipid metabolism (lipid metabolism) in Lipingzhangella halophila.
